One subsystem of EMBL GEMs Nocardioides alkalitolerans DSM 16699, a genome-scale metabolic model of Nocardioides alkalitolerans DSM 16699: 7 reactions and 1 gene.
The model file names no subsystems; reactions are grouped by the subsystem or pathway that their identifiers have in BiGG, VMH, KEGG or MetaCyc, so a group may be only a fragment of its pathway.

reaction | equation | compartment | EC | gene rule | PMID
FMN dependent monooxygenase  ethanesulfonate | O2 + Ethanesulfonate + Flavin mononucleotide reduced => Acetaldehyde + FMN + H+ + H2O + Sulfite | cytosol | - | WP_028472843.1 | -
FmnRD dependent monooxygenase  methanesulfonate | Methanesulfonate + O2 + Flavin mononucleotide reduced => Formaldehyde + FMN + H+ + H2O + Sulfite | cytosol | - | WP_028472843.1 | -
FMN dependent monooxygenase  butanesulfonate | O2 + Butanesulfonate + Flavin mononucleotide reduced => Butanal + FMN + H+ + H2O + Sulfite | cytosol | - | WP_028472843.1 | -
FMN dependent monooxygenase  hexanesulfonate | O2 + Flavin mononucleotide reduced + Hexanesulfonate => FMN + H+ + H2O + Sulfite + Hexanal | cytosol | - | WP_028472843.1 | -
FMN dependent monooxygenase  taurine | O2 + Taurine + Flavin mononucleotide reduced => FMN + H+ + H2O + Sulfite + Aminoacetaldehyde | cytosol | - | WP_028472843.1 | -
FMN dependent monooxygenase  sulfoacetate | O2 + Flavin mononucleotide reduced + Sulfoacetate => FMN + Glyoxylate + H+ + H2O + Sulfite | cytosol | - | WP_028472843.1 | -
FMN dependent monooxygenase  isethionate | O2 + Flavin mononucleotide reduced + Isethionate => FMN + Glycolaldehyde + H+ + H2O + Sulfite | cytosol | - | WP_028472843.1 | -

Subsystem: Phosphate and sulfur